Galactose metabolism in Acinetobacter radioresistens WC A 157
Subsystem of AGORA2 Acinetobacter radioresistens WC A 157, a genome-scale metabolic model of Acinetobacter radioresistens WC A 157, version 2.01. It holds 4 reactions and 10 genes.

reaction | equation | compartment | EC | gene rule | PMID
DDPGALA: 2-dehydro-3-deoxy-6-phosphogalactonate aldolase | 2-Dehydro-3-deoxy-D-galactonate 6-phosphate ⇌ Glyceraldehyde 3-phosphate + Pyruvate | cytosol | 4.1.2.21 | folB [WP_005405653.1] or ACINWCA157_RS00505 | -
GALU: UTP-Glucose-1-Phosphate Uridylyltransferase | D-Glucose 1-phosphate + H+ + UTP ⇌ Diphosphate + UDPglucose | cytosol | 2.7.7.9 | WP_005404728.1 or ACINWCA157_RS04065 | -
UDPG4E: UDPglucose 4-Epimerase | UDPglucose ⇌ UDP-D-galactose(2-) | cytosol | 5.1.3.2 | WP_005405937.1 or ACINWCA157_RS04050 or WP_005405498.1 or ACINWCA157_RS04125 or ACINWCA157_RS01455 | -
LHAH: 1,4-Lactone hydroxyacylhydrolase | 1,4-Lactone + H2O ⇌ 4-Hydroxyacid + H+ | cytosol | - | WP_005015797.1 | -

Genes: folB, ACINWCA157_RS00505, WP_005404728.1, ACINWCA157_RS04065, WP_005015797.1, WP_005405937.1, ACINWCA157_RS04050, WP_005405498.1, ACINWCA157_RS04125, ACINWCA157_RS01455